Peptidoglycan biosynthesis in Streptomyces zhaozhouensis

Class: Cell wall biogenesis. Proteins placed by automatic annotation (unreviewed entries).

Member: D-alanine--D-alanine ligase (EC 6.3.2.4). Genes: ddl (SAMN06297387_11818, A0A286E0Z4)
  2 D-alanine + ATP = D-alanyl-D-alanine + ADP + phosphate + H(+) [RHEA:11224]
Member: UDP-N-acetylmuramate dehydrogenase (EC 1.3.1.98). Genes: murB (SAMN06297387_10431, A0A286DT63)
  UDP-N-acetyl-alpha-D-muramate + NADP(+) = UDP-N-acetyl-3-O-(1-carboxyvinyl)-alpha-D-glucosamine + NADPH + H(+) [RHEA:12248]
Member: UDP-N-acetylmuramoyl-L-alanine--D-glutamate ligase (EC 6.3.2.9). Genes: murD (SAMN06297387_101273, A0A286DIV8)
  UDP-N-acetyl-alpha-D-muramoyl-L-alanine + D-glutamate + ATP = UDP-N-acetyl-alpha-D-muramoyl-L-alanyl-D-glutamate + ADP + phosphate + H(+) [RHEA:16429]
Member: UDP-N-acetylglucosamine 1-carboxyvinyltransferase (EC 2.5.1.7). Genes: murA (SAMN06297387_12044, A0A286E278)
  phosphoenolpyruvate + UDP-N-acetyl-alpha-D-glucosamine = UDP-N-acetyl-3-O-(1-carboxyvinyl)-alpha-D-glucosamine + phosphate [RHEA:18681]
Member: UDP-N-acetylmuramate--L-alanine ligase (EC 6.3.2.8). Genes: murC (SAMN06297387_11340, A0A286DZ06)
  UDP-N-acetyl-alpha-D-muramate + L-alanine + ATP = UDP-N-acetyl-alpha-D-muramoyl-L-alanine + ADP + phosphate + H(+) [RHEA:23372]
Member: UDP-N-acetylmuramoyl-L-alanyl-D-glutamate--2,6-diaminopimelate ligase (EC 6.3.2.13). Genes: murE (SAMN06297387_101276, A0A286DJA9)
  UDP-N-acetyl-alpha-D-muramoyl-L-alanyl-D-glutamate + meso-2,6-diaminopimelate + ATP = UDP-N-acetyl-alpha-D-muramoyl-L-alanyl-gamma-D-glutamyl-meso-2,6-diaminopimelate + ADP + phosphate + H(+) [RHEA:23676]
Member: UDP-N-acetylmuramoyl-tripeptide--D-alanyl-D-alanine ligase (EC 6.3.2.10). Genes: murF (SAMN06297387_101275, A0A286DJA2)
  D-alanyl-D-alanine + UDP-N-acetyl-alpha-D-muramoyl-L-alanyl-gamma-D-glutamyl-meso-2,6-diaminopimelate + ATP = UDP-N-acetyl-alpha-D-muramoyl-L-alanyl-gamma-D-glutamyl-meso-2,6-diaminopimeloyl-D-alanyl-D-alanine + ADP + phosphate + H(+) [RHEA:28374]
Member: phospho-N-acetylmuramoyl-pentapeptide-transferase (EC 2.7.8.13). Genes: mraY (SAMN06297387_101274, A0A286DIW2)
  UDP-N-acetyl-alpha-D-muramoyl-L-alanyl-gamma-D-glutamyl-meso-2,6-diaminopimeloyl-D-alanyl-D-alanine + di-trans,octa-cis-undecaprenyl phosphate = di-trans,octa-cis-undecaprenyl diphospho-N-acetyl-alpha-D-muramoyl-L-alanyl-D-glutamyl-meso-2,6-diaminopimeloyl-D-alanyl-D-alanine + UMP [RHEA:28386]
Member: undecaprenyldiphospho-muramoylpentapeptide beta-N-acetylglucosaminyltransferase (EC 2.4.1.227). Genes: murG (SAMN06297387_101271, A0A286DJ98), murG (SAMN06297387_116140, A0A286E0H6)
  di-trans,octa-cis-undecaprenyl diphospho-N-acetyl-alpha-D-muramoyl-L-alanyl-D-glutamyl-meso-2,6-diaminopimeloyl-D-alanyl-D-alanine + UDP-N-acetyl-alpha-D-glucosamine = di-trans,octa-cis-undecaprenyl diphospho-[N-acetyl-alpha-D-glucosaminyl-(1->4)]-N-acetyl-alpha-D-muramoyl-L-alanyl-D-glutamyl-meso-2,6-diaminopimeloyl-D-alanyl-D-alanine + UDP + H(+) [RHEA:31227]
Member: lipid II isoglutaminyl synthase (glutamine-hydrolyzing) (EC 6.3.5.13); glutaminase (EC 3.5.1.2). Genes: gatD (SAMN06297387_108184, A0A286DWI0)
  beta-D-GlcNAc-(1->4)-Mur2Ac(oyl-L-Ala-gamma-D-Glu-L-Lys-D-Ala-D-Ala)-di-trans,octa-cis-undecaprenyl diphosphate + L-glutamine + ATP + H2O = beta-D-GlcNAc-(1->4)-Mur2Ac(oyl-L-Ala-D-isoglutaminyl-L-Lys-D-Ala-D-Ala)-di-trans,octa-cis-undecaprenyl diphosphate + L-glutamate + ADP + phosphate + H(+) [RHEA:57928]
  L-glutamine + H2O = L-glutamate + NH4(+) [RHEA:15889]
Member: lipid II isoglutaminyl synthase (glutamine-hydrolyzing) (EC 6.3.5.13). Genes: murT (SAMN06297387_108183, A0A286DWM1)
  beta-D-GlcNAc-(1->4)-Mur2Ac(oyl-L-Ala-gamma-D-Glu-L-Lys-D-Ala-D-Ala)-di-trans,octa-cis-undecaprenyl diphosphate + L-glutamine + ATP + H2O = beta-D-GlcNAc-(1->4)-Mur2Ac(oyl-L-Ala-D-isoglutaminyl-L-Lys-D-Ala-D-Ala)-di-trans,octa-cis-undecaprenyl diphosphate + L-glutamate + ADP + phosphate + H(+) [RHEA:57928]
  beta-D-GlcNAc-(1->4)-Mur2Ac(oyl-L-Ala-gamma-D-O-P-Glu-L-Lys-D-Ala-D-Ala)-di-trans,octa-cis-undecaprenyl diphosphate + NH4(+) = beta-D-GlcNAc-(1->4)-Mur2Ac(oyl-L-Ala-D-isoglutaminyl-L-Lys-D-Ala-D-Ala)-di-trans,octa-cis-undecaprenyl diphosphate + phosphate + H(+) [RHEA:57932]
  beta-D-GlcNAc-(1->4)-Mur2Ac(oyl-L-Ala-gamma-D-Glu-L-Lys-D-Ala-D-Ala)-di-trans,octa-cis-undecaprenyl diphosphate + ATP = beta-D-GlcNAc-(1->4)-Mur2Ac(oyl-L-Ala-gamma-D-O-P-Glu-L-Lys-D-Ala-D-Ala)-di-trans,octa-cis-undecaprenyl diphosphate + ADP [RHEA:59488]
Other members. Genes: SAMN06297387_101328 (A0A286DJN6), SAMN06297387_101532 (A0A286DKR2), SAMN06297387_104242 (A0A286DTS0), SAMN06297387_112184 (A0A286DZ22)
